Pathway: Aminobenzoate degradation - Fodinisporobacter ferrooxydans
KEGG pathway ffe00627
Organism: Fodinisporobacter ferrooxydans (Prokaryotes > Bacteria > Bacilli > Fodinisporobacter)
The steps and any description are KEGG's general ones. This genome's genes are matched to them by orthology.
Only part of this genome's gene assignments is listed here.
Class: Metabolism > Xenobiotics biodegradation and metabolism

Reactions:
Crotonoyl-CoA => (S)-3-Hydroxybutanoyl-CoA. (S)-3-Hydroxybutanoyl-CoA <=> Crotonoyl-CoA + H2O (R03026, EC 4.2.1.17). Catalysed by enoyl-CoA hydratase: LSG31_10175.
Benzamide => Benzoate. Benzamide + H2O <=> Benzoate + Ammonia (R05590, EC 3.5.1.4). Catalysed by amidase: LSG31_02790.
